XMP biosynthesis via de novo pathway in Sulfurihydrogenibium yellowstonense SS-5

Class: Purine metabolism. Proteins placed by automatic annotation (unreviewed entries).

Sub-pathway: XMP from IMP
Step 1 of 1: IMP dehydrogenase (EC 1.1.1.205). Genes: guaB (SULYE_0731, C4FJI4)
  IMP + NAD(+) + H2O = XMP + NADH + H(+) [RHEA:11708]
